A KEGG organism pathway
Organism: Bacteroides mucinivorans CG01
The steps and any description are KEGG's general ones. This genome's genes are matched to them by orthology.
Only part of this genome's gene assignments is listed here.

Reactions:
* UDP-N-acetyl-alpha-D-glucosamine => UDP-2-acetamido-2,6-dideoxy-beta-L-arabino-hexos-4-ulose. UDP-N-acetyl-alpha-D-glucosamine <=> UDP-2-acetamido-2,6-dideoxy-beta-L-arabino-hexos-4-ulose + H2O (R09697, EC 4.2.1.115). Catalysed by UDP-N-acetylglucosamine 4,6-dehydratase: VCM39_07455.
* 3-Deoxy-D-manno-octulosonate => CMP-3-deoxy-D-manno-octulosonate. CTP + 3-Deoxy-D-manno-octulosonate <=> Diphosphate + CMP-3-deoxy-D-manno-octulosonate (R03351, EC 2.7.7.38). Catalysed by 3-deoxy-manno-octulosonate cytidylyltransferase (CMP-KDO synthetase): kdsB (VCM39_10500).
* GDP-mannose => GDP-4-dehydro-6-deoxy-D-mannose. GDP-mannose <=> GDP-4-dehydro-6-deoxy-D-mannose + H2O (R00888, EC 4.2.1.47). Catalysed by GDPmannose 4,6-dehydratase: gmd (VCM39_12245).

The pathway described above: O-Antigen nucleotide sugar biosynthesis - Bacteroides mucinivorans CG01
KEGG pathway bmuc00541
Class: Metabolism > Glycan biosynthesis and metabolism
